Tetrahydrofolate interconversion in Rhinopithecus roxellana

Class: One-carbon metabolism. Proteins placed by automatic annotation (unreviewed entries).

Member: glycine hydroxymethyltransferase (EC 2.1.2.1). Genes: ENSRROG00000012956.1 (A0A2K6NG71), SHMT1 (A0A2K6Q4C0), SHMT2 (A0A2K6RUG8)
  (6R)-5,10-methylene-5,6,7,8-tetrahydrofolate + glycine + H2O = (6S)-5,6,7,8-tetrahydrofolate + L-serine [RHEA:15481]
Member: methylenetetrahydrofolate reductase (NADPH) (EC 1.5.1.53); methylenetetrahydrofolate reductase [NAD(P)H] (EC 1.5.1.20). Genes: MTHFR (A0A2K6RU63)
  (6S)-5-methyl-5,6,7,8-tetrahydrofolate + NADP(+) = (6R)-5,10-methylene-5,6,7,8-tetrahydrofolate + NADPH + H(+) [RHEA:19817]
Member: formate--tetrahydrofolate ligase (EC 6.3.4.3). Genes: MTHFD1L (A0A2K6P7P4)
  (6S)-5,6,7,8-tetrahydrofolate + formate + ATP = (6R)-10-formyltetrahydrofolate + ADP + phosphate [RHEA:20221]
Member: methenyltetrahydrofolate cyclohydrolase (EC 3.5.4.9); formate--tetrahydrofolate ligase (EC 6.3.4.3). Genes: ENSRROG00000045161.1 (A0A2K6RTN9)
  (6R)-5,10-methenyltetrahydrofolate + H2O = (6R)-10-formyltetrahydrofolate + H(+) [RHEA:23700]
  (6S)-5,6,7,8-tetrahydrofolate + formate + ATP = (6R)-10-formyltetrahydrofolate + ADP + phosphate [RHEA:20221]
Other members. Genes: MTHFD1L (A0A2K6P7Q7), SHMT2 (A0A2K6RUI3)
